Organism: Triticum aestivum
Source: MapMan bin assignment (PLAZA 5.0)

Genes assigned to this bin (5):
LOC123078913, LOC123175101, LOC123070502, LOC123066109, LOC123143638

MapMan bin: RNA processing > organelle machinery > pre-mRNA splicing > plastidial RNA splicing > group-II intron splicing > cPTH splicing factor
Identifier: 16.11.4.1.1.10
Parent bin: RNA processing > organelle machinery > pre-mRNA splicing > plastidial RNA splicing > group-II intron splicing
